Fatty acid degradation - Corylus avellana (European hazelnut)
KEGG pathway cave00071
Organism: Corylus avellana (European hazelnut) (Eukaryotes > Plants > Eudicots > Birch family)
The steps and any description are KEGG's general ones. This genome's genes are matched to them by orthology.
Class: Metabolism > Lipid metabolism

beta-Oxidation (module M00087, complete in this genome):
1. Palmitoyl-CoA => trans-Hexadec-2-enoyl-CoA. Palmitoyl-CoA + FAD <=> trans-Hexadec-2-enoyl-CoA + FADH2 (R01279, EC 1.3.3.6, 1.3.8.7). Catalysed by acyl-CoA oxidase: ACX2 (132166773), 132180970, 132182824, ACX1 (132173482), ACX4 (132162168); acyl-CoA dehydrogenase: IBR3 (132186985).
2. trans-Hexadec-2-enoyl-CoA <=> (S)-3-Hydroxyhexadecanoyl-CoA. (S)-3-Hydroxyhexadecanoyl-CoA <=> trans-Hexadec-2-enoyl-CoA + H2O (R04738, EC 4.2.1.17). Catalysed by enoyl-CoA hydratase: 132168498, ECHIA (132171348); enoyl-CoA hydratase/3-hydroxyacyl-CoA dehydrogenase: AIM1 (132165340), 132166952, 132167069, MFP2 (132180078).
3. (S)-3-Hydroxyhexadecanoyl-CoA <=> 3-Oxopalmitoyl-CoA. (S)-3-Hydroxyhexadecanoyl-CoA + NAD+ <=> 3-Oxopalmitoyl-CoA + NADH + H+ (R04737, EC 1.1.1.211, 1.1.1.35). Catalysed by enoyl-CoA hydratase/3-hydroxyacyl-CoA dehydrogenase: AIM1, 132166952, 132167069, MFP2.
4. 3-Oxopalmitoyl-CoA <=> Tetradecanoyl-CoA + Acetyl-CoA. Tetradecanoyl-CoA + Acetyl-CoA <=> CoA + 3-Oxopalmitoyl-CoA (R03991, EC 2.3.1.16). Catalysed by acetyl-CoA acyltransferase 1: PKT4 (132178601), 132166472.
5. Tetradecanoyl-CoA => trans-Tetradec-2-enoyl-CoA. Tetradecanoyl-CoA + FAD <=> trans-Tetradec-2-enoyl-CoA + FADH2 (R03990, EC 1.3.3.6, 1.3.8.7). Catalysed by acyl-CoA oxidase: ACX2, 132180970, 132182824, ACX1, ACX4; acyl-CoA dehydrogenase: IBR3.
6. trans-Tetradec-2-enoyl-CoA <=> (S)-3-Hydroxytetradecanoyl-CoA. (S)-3-Hydroxytetradecanoyl-CoA <=> trans-Tetradec-2-enoyl-CoA + H2O (R04740, EC 4.2.1.17). Catalysed by enoyl-CoA hydratase: 132168498, ECHIA; enoyl-CoA hydratase/3-hydroxyacyl-CoA dehydrogenase: AIM1, 132166952, 132167069, MFP2.
7. (S)-3-Hydroxytetradecanoyl-CoA <=> 3-Oxotetradecanoyl-CoA. (S)-3-Hydroxytetradecanoyl-CoA + NAD+ <=> 3-Oxotetradecanoyl-CoA + NADH (R04739, EC 1.1.1.211, 1.1.1.35). Catalysed by enoyl-CoA hydratase/3-hydroxyacyl-CoA dehydrogenase: AIM1, 132166952, 132167069, MFP2.
8. 3-Oxotetradecanoyl-CoA <=> Lauroyl-CoA + Acetyl-CoA. Lauroyl-CoA + Acetyl-CoA <=> CoA + 3-Oxotetradecanoyl-CoA (R03858, EC 2.3.1.16). Catalysed by acetyl-CoA acyltransferase 1: PKT4, 132166472.
9. Lauroyl-CoA => 2-trans-Dodecenoyl-CoA. Lauroyl-CoA + FAD <=> 2-trans-Dodecenoyl-CoA + FADH2 (R03857, EC 1.3.3.6, 1.3.8.7). Catalysed by acyl-CoA oxidase: ACX2, 132180970, 132182824, ACX1, ACX4; acyl-CoA dehydrogenase: IBR3.
10. 2-trans-Dodecenoyl-CoA <=> (S)-3-Hydroxydodecanoyl-CoA. (S)-3-Hydroxydodecanoyl-CoA <=> 2-trans-Dodecenoyl-CoA + H2O (R04170, EC 4.2.1.17). Catalysed by enoyl-CoA hydratase: 132168498, ECHIA; enoyl-CoA hydratase/3-hydroxyacyl-CoA dehydrogenase: AIM1, 132166952, 132167069, MFP2.
11. (S)-3-Hydroxydodecanoyl-CoA <=> 3-Oxododecanoyl-CoA. (S)-3-Hydroxydodecanoyl-CoA + NAD+ <=> 3-Oxododecanoyl-CoA + NADH + H+ (R04741, EC 1.1.1.211, 1.1.1.35). Catalysed by enoyl-CoA hydratase/3-hydroxyacyl-CoA dehydrogenase: AIM1, 132166952, 132167069, MFP2.
12. 3-Oxododecanoyl-CoA <=> Decanoyl-CoA + Acetyl-CoA. Decanoyl-CoA + Acetyl-CoA <=> CoA + 3-Oxododecanoyl-CoA (R04742, EC 2.3.1.16). Catalysed by acetyl-CoA acyltransferase 1: PKT4, 132166472.
13. Decanoyl-CoA => trans-Dec-2-enoyl-CoA. Decanoyl-CoA + FAD <=> trans-Dec-2-enoyl-CoA + FADH2 (R04754, EC 1.3.3.6, 1.3.8.7). Catalysed by acyl-CoA oxidase: ACX2, 132180970, 132182824, ACX1, ACX4; acyl-CoA dehydrogenase: IBR3.
14. trans-Dec-2-enoyl-CoA <=> (S)-Hydroxydecanoyl-CoA. (S)-Hydroxydecanoyl-CoA <=> trans-Dec-2-enoyl-CoA + H2O (R04744, EC 4.2.1.17). Catalysed by enoyl-CoA hydratase: 132168498, ECHIA; enoyl-CoA hydratase/3-hydroxyacyl-CoA dehydrogenase: AIM1, 132166952, 132167069, MFP2.
15. (S)-Hydroxydecanoyl-CoA <=> 3-Oxodecanoyl-CoA. (S)-Hydroxydecanoyl-CoA + NAD+ <=> 3-Oxodecanoyl-CoA + NADH + H+ (R04743, EC 1.1.1.211, 1.1.1.35). Catalysed by enoyl-CoA hydratase/3-hydroxyacyl-CoA dehydrogenase: AIM1, 132166952, 132167069, MFP2.
16. 3-Oxodecanoyl-CoA <=> Octanoyl-CoA + Acetyl-CoA. Octanoyl-CoA + Acetyl-CoA <=> CoA + 3-Oxodecanoyl-CoA (R03778, EC 2.3.1.16). Catalysed by acetyl-CoA acyltransferase 1: PKT4, 132166472.
17. Octanoyl-CoA => trans-Oct-2-enoyl-CoA. Octanoyl-CoA + FAD <=> trans-Oct-2-enoyl-CoA + FADH2 (R03777, EC 1.3.3.6, 1.3.8.7). Catalysed by acyl-CoA oxidase: ACX2, 132180970, 132182824, ACX1, ACX4; acyl-CoA dehydrogenase: IBR3.
18. trans-Oct-2-enoyl-CoA <=> (S)-3-Hydroxyoctanoyl-CoA. (S)-3-Hydroxyoctanoyl-CoA <=> trans-Oct-2-enoyl-CoA + H2O (R04746, EC 4.2.1.17). Catalysed by enoyl-CoA hydratase: 132168498, ECHIA; enoyl-CoA hydratase/3-hydroxyacyl-CoA dehydrogenase: AIM1, 132166952, 132167069, MFP2.
19. (S)-3-Hydroxyoctanoyl-CoA <=> 3-Oxooctanoyl-CoA. (S)-3-Hydroxyoctanoyl-CoA + NAD+ <=> 3-Oxooctanoyl-CoA + NADH + H+ (R04745, EC 1.1.1.211, 1.1.1.35). Catalysed by enoyl-CoA hydratase/3-hydroxyacyl-CoA dehydrogenase: AIM1, 132166952, 132167069, MFP2.
20. 3-Oxooctanoyl-CoA <=> Hexanoyl-CoA + Acetyl-CoA. Hexanoyl-CoA + Acetyl-CoA <=> CoA + 3-Oxooctanoyl-CoA (R04747, EC 2.3.1.16). Catalysed by acetyl-CoA acyltransferase 1: PKT4, 132166472.
21. Hexanoyl-CoA => trans-Hex-2-enoyl-CoA. Hexanoyl-CoA + FAD <=> trans-Hex-2-enoyl-CoA + FADH2 (R04751, EC 1.3.3.6, 1.3.8.7). Catalysed by acyl-CoA oxidase: ACX2, 132180970, 132182824, ACX1, ACX4; acyl-CoA dehydrogenase: IBR3.
22. trans-Hex-2-enoyl-CoA <=> (S)-Hydroxyhexanoyl-CoA. (S)-Hydroxyhexanoyl-CoA <=> trans-Hex-2-enoyl-CoA + H2O (R04749, EC 4.2.1.17). Catalysed by enoyl-CoA hydratase: 132168498, ECHIA; enoyl-CoA hydratase/3-hydroxyacyl-CoA dehydrogenase: AIM1, 132166952, 132167069, MFP2.
23. (S)-Hydroxyhexanoyl-CoA <=> 3-Oxohexanoyl-CoA. (S)-Hydroxyhexanoyl-CoA + NAD+ <=> 3-Oxohexanoyl-CoA + NADH + H+ (R04748, EC 1.1.1.211, 1.1.1.35). Catalysed by enoyl-CoA hydratase/3-hydroxyacyl-CoA dehydrogenase: AIM1, 132166952, 132167069, MFP2.
24. 3-Oxohexanoyl-CoA <=> Butanoyl-CoA + Acetyl-CoA. Acetyl-CoA + Butanoyl-CoA <=> CoA + 3-Oxohexanoyl-CoA (R01177, EC 2.3.1.16, 2.3.1.9). Catalysed by acetyl-CoA C-acetyltransferase: 132180894, AACT1 (132170307); acetyl-CoA acyltransferase 1: PKT4, 132166472.
25. Butanoyl-CoA => Crotonoyl-CoA. Butanoyl-CoA + FAD <=> FADH2 + Crotonoyl-CoA (R01175, EC 1.3.3.6, 1.3.8.7). Catalysed by acyl-CoA oxidase: ACX2, 132180970, 132182824, ACX1, ACX4; acyl-CoA dehydrogenase: IBR3.
26. Crotonoyl-CoA <=> (S)-3-Hydroxybutanoyl-CoA. (S)-3-Hydroxybutanoyl-CoA <=> Crotonoyl-CoA + H2O (R03026, EC 4.2.1.17). Catalysed by enoyl-CoA hydratase: 132168498, ECHIA; enoyl-CoA hydratase/3-hydroxyacyl-CoA dehydrogenase: AIM1, 132166952, 132167069, MFP2.
27. (S)-3-Hydroxybutanoyl-CoA <=> Acetoacetyl-CoA. (S)-3-Hydroxybutanoyl-CoA + NAD+ <=> Acetoacetyl-CoA + NADH + H+ (R01975, EC 1.1.1.35). Catalysed by enoyl-CoA hydratase/3-hydroxyacyl-CoA dehydrogenase: AIM1, 132166952, 132167069, MFP2.
28. Acetoacetyl-CoA <=> Acetyl-CoA. 2 Acetyl-CoA <=> CoA + Acetoacetyl-CoA (R00238, EC 2.3.1.16, 2.3.1.9). Catalysed by acetyl-CoA C-acetyltransferase: 132180894, AACT1; acetyl-CoA acyltransferase 1: PKT4, 132166472.

Further reactions:
Hexadecanoic acid <=> Palmitoyl-CoA. ATP + Hexadecanoic acid + CoA <=> AMP + Palmitoyl-CoA + Diphosphate (R01280, EC 6.2.1.3). Catalysed by long-chain-fatty-acid---CoA ligase: 132162958, 132177656, LACS9 (132191896), LACS7 (132168931), 132181096, LACS8 (132181366), LACS1 (132171192), LACS4 (132174271), 132162158.
cis,cis-3,6-Dodecadienoyl-CoA <=> trans,cis-Lauro-2,6-dienoyl-CoA (R04756, EC 5.3.3.8). Catalysed by Delta3-Delta2-enoyl-CoA isomerase: 132178727, ECI1 (132187456).
Primary alcohol <=> Aldehyde. Primary alcohol + NAD+ <=> Aldehyde + NADH + H+ (R00623, EC 1.1.1.1). Catalysed by alcohol dehydrogenase: 132183949, 132185187, 132174846; S-(hydroxymethyl)glutathione dehydrogenase / alcohol dehydrogenase: 132189734, 132189779, HOT5 (132165797), 132179190, 132179206, 132191072, 132191073, 132167661, 132168805; alcohol dehydrogenase class-P: 132183771.
Aldehyde <=> Fatty acid. Aldehyde + NAD+ + H2O <=> Fatty acid + NADH + H+ (R00631, EC 1.2.1.3). Catalysed by aldehyde dehydrogenase (NAD+): 132163925, 132164157, 132165481, 132179192, 132180368, 132181122, ALDH3F1 (132171710), ALDH3H1 (132184676), ALDH2B4 (132174851); aldehyde dehydrogenase family 7 member A1: ALDH7B4 (132166463).
Fatty acid => omega-Hydroxy fatty acid. Fatty acid + Oxygen + [Reduced NADPH---hemoprotein reductase] <=> omega-Hydroxy fatty acid + [Oxidized NADPH---hemoprotein reductase] + H2O (R01348, EC 1.14.14.80). Catalysed by long-chain fatty acid omega-monooxygenase: CYP86A1 (132163947); long-chain fatty acid omega-monooxygenase: CYP704B1 (132177289).

Modules complete in this genome:
beta-Oxidation, acyl-CoA synthesis (M00086)
beta-Oxidation (M00087)
